Vibrio_splendidus_S52_bc47_testmultiplegenomes (TheMEMOLab/SalmonMicrobialGenomeAtlas_SMGA): genome-scale metabolic model of Vibrio splendidus
File Vibrio_splendidus_S52_bc47_testmultiplegenomes.mat in the GitHub repository TheMEMOLab/SalmonMicrobialGenomeAtlas_SMGA.
Created by DEMETER, Molecular Systems Physiology group

The model has 1348 reactions, 1141 metabolites and 1066 genes. Metabolites by compartment: cytosol 1024, extracellular space 117.

Subsystems (reactions, genes):
- Glycerophospholipid metabolism: 151, 28
- Transport, extracellular: 138, 219
- Exchange/demand reaction: 126, 104
- Nucleotide interconversion: 85, 61
- Fatty acid synthesis: 83, 24
- Glycolysis/gluconeogenesis: 37, 38
- Cell wall biosynthesis: 34, 26
- Lipopolysaccharide biosynthesis: 30, 17
- Pyruvate metabolism: 26, 37
- Glycine, serine, alanine, and threonine metabolism: 26, 35
- Methionine and cysteine metabolism: 25, 32
- Folate metabolism: 23, 25
- Fatty acid oxidation: 22, 13
- Ubiquinone and other terpenoid-quinone biosynthesis: 22, 15
- Arginine and proline metabolism: 22, 32
- Pyrimidine synthesis: 22, 12
- Reactions with no subsystem: 22, 42
- Valine, leucine, and isoleucine metabolism: 20, 18
- Pentose phosphate pathway: 19, 20
- Citric acid cycle: 18, 21
- Vitamin B12 metabolism: 18, 15
- Peptide metabolism: 18, 5
- NAD metabolism: 18, 22
- Phenylalanine metabolism: 17, 22
- Purine synthesis: 15, 14
- Histidine metabolism: 15, 17
- Purine catabolism: 14, 21
- Pyrimidine catabolism: 13, 13
- Pentose and glucuronate interconversions: 13, 16
- Terpenoid backbone biosynthesis: 13, 8
- CoA synthesis: 12, 9
- Alanine and aspartate metabolism: 12, 16
- Glyoxylate and dicarboxylate metabolism: 11, 18
- Vitamin B6 metabolism: 11, 8
- Glutamate metabolism: 11, 17
- Starch and sucrose metabolism: 11, 6
- Tyrosine metabolism: 10, 14
- Tryptophan metabolism: 10, 10
- Vitamin B2 metabolism: 10, 17
- Lysine metabolism: 10, 7
- Propanoate metabolism: 9, 14
- Aminosugar metabolism: 9, 14
- Thiamine metabolism: 9, 8
- Heme synthesis: 9, 9
- Glutathione metabolism: 8, 13
- Fructose and mannose metabolism: 8, 10
- Biotin metabolism: 6, 6
- Galactose metabolism: 6, 9
- Sulfur metabolism: 6, 8
- Butanoate metabolism: 5, 6
- Urea cycle: 5, 15
- Cholesterol metabolism: 5, 4
- Nucleotide salvage pathway: 4, 4
- Tetrahydrobiopterin metabolism: 4, 4
- Plant polysaccharide degradation: 4, 3
- Unassigned: 4, 3
- Beta-alanine metabolism: 3, 4
- Oxidative phosphorylation: 3, 4
- Nitrogen metabolism: 3, 2
- Inositol phosphate metabolism: 3, 1
- ROS detoxification: 3, 4
- Benzoate degradation: 2, 3
- Methane metabolism: 2, 1
- Nucleotide sugar metabolism: 2, 0
- Histone phosphorylation: 2, 5
- Others: 2, 3
- Aminobenzoate degradation: 1, 3
- Phosphonate and phosphinate metabolism: 1, 1
- Ascorbate and aldarate metabolism: 1, 1
- Miscellaneous: 1, 1
- Biosynthesis of siderophore group nonribosomal peptides: 1, 3
- Squalene and cholesterol synthesis: 1, 1
- Aminophosphonate metabolism: 1, 1
- Lipoate metabolism: 1, 1
- Selenoamino acid metabolism: 1, 1